Pathway: Protein export - Pseudanabaena galeata
KEGG pathway pgx03060
Organism: Pseudanabaena galeata (Prokaryotes > Bacteria > Cyanobacteriota > Pseudanabaena)
Genes are placed on KEGG's reference pathway by orthology. The organism may not use every step.
Only part of this genome's gene assignments is listed here.
Class: Genetic Information Processing > Folding, sorting and degradation

## Genes
  ffs (OA858_20965): signal recognition particle 4.5S RNA [K01983]
  secA (OA858_01200): preprotein translocase subunit SecA [K03070; EC 7.4.2.8]
  secD (OA858_20935): preprotein translocase subunit SecD [K03072]
  secE (OA858_22255): preprotein translocase subunit SecE [K03073]
  secF (OA858_20940): preprotein translocase subunit SecF [K03074]
  secG (OA858_03785): preprotein translocase subunit SecG [K03075]
  secY (OA858_01915): preprotein translocase subunit SecY [K03076]
  lepB (OA858_01395): signal peptidase I [K03100; EC 3.4.21.89]
  lepB (OA858_01400): signal peptidase I [K03100; EC 3.4.21.89]
  lspA (OA858_22025): signal peptidase II [K03101; EC 3.4.23.36]
  ffh (OA858_10655): signal recognition particle subunit SRP54 [K03106; EC 3.6.5.4]
  ftsY (OA858_22180): fused signal recognition particle receptor [K03110]
  tatA (OA858_15400): twin-arginine translocase TatA/TatE family subunit [K03116]
  tatC (OA858_04865): sec-independent protein translocase protein TatC [K03118]
  yidC (OA858_09325): YidC/Oxa1 family membrane protein insertase [K03217]
